Organism: Fragaria vesca
Source: MapMan bin assignment (PLAZA 5.0)

Genes assigned to this bin (1):
- FvH4_3g09430

MapMan bin: RNA biosynthesis > RNA polymerase II-dependent transcription > transcription initiation > TFIIh basal transcription factor complex > core module > component TFB2
Identifier: 15.3.3.5.1.5
Parent bin: RNA biosynthesis > RNA polymerase II-dependent transcription > transcription initiation > TFIIh basal transcription factor complex > core module
